# Kiss1r
Organism: Mus musculus (translated from human by orthology)
Evidence: text mining, prediction, high-throughput screens or automatic expansion of pathway diagrams; not curated as such by hand
Identifier: Q91V45
Protein name: KiSS-1 receptor

Text-mined or predicted regulation:
1. Sp1 induces transcription of Kiss1r [ExTRI, GEREDB; PMID 20152817, 20375015]
2. Transcription factors without a cited paper, each regulates transcription of Kiss1r: Ctcf, Egr1, Hnf4a [PAZAR, DoRothEA confidence D]; Gtf2b, Rad21, Zbtb7a [ENCODE-proximal]; Zhx2 [ReMap, DoRothEA confidence D]